Entner-Doudoroff pathway in Sphingomonas sabuli

Class: Carbohydrate metabolism. Proteins placed by automatic annotation (unreviewed entries).

Member: phosphogluconate dehydratase (EC 4.2.1.12). Genes: edd (H8M03_06375, A0A7G9KZA3)
  6-phospho-D-gluconate = 2-dehydro-3-deoxy-6-phospho-D-gluconate + H2O [RHEA:17277]
